Phosphatidylglycerol biosynthesis in Octopus sinensis

Class: Phospholipid metabolism. Proteins placed by automatic annotation (unreviewed entries).

Sub-pathway: phosphatidylglycerol from CDP-diacylglycerol
Step 1 of 2: CDP-diacylglycerol--glycerol-3-phosphate 1-phosphatidyltransferase (EC 2.7.8.5). Genes: LOC115214762 (A0A6P7SMX5)
  a CDP-1,2-diacyl-sn-glycerol + sn-glycerol 3-phosphate = a 1,2-diacyl-sn-glycero-3-phospho-(1'-sn-glycero-3'-phosphate) + CMP + H(+) [RHEA:12593]
